reactive oxygen species degradation

Organism: Arabidopsis halleri
Source: AhalleriCyc enzyme list, placed on PMN pathways by enzyme name (computationally predicted pathway/genome database)

Identifier: DETOX1-PWY-1
Synonyms: removal of superoxide radicals
Pathway class: Reactive Oxygen Species Degradation
Sub-pathways: superoxide radicals degradation
Evidence in the reference record: computational

Steps:
[superoxide radicals degradation]
1. 2 superoxide + 2 H+ => hydrogen peroxide + dioxygen (EC 1.15.1.1; SUPEROX-DISMUT-RXN; location: periplasm (sensu Gram-negative Bacteria), cytosol)
   enzyme: superoxide dismutase, encoded by Ah6G25150, Ah6G19780, Ah4G12280, Ah1G09400, Ah7G16110, Ah3G09870, Ah3G12020, Ah5G26960, Ah8G14920
2. 2 hydrogen peroxide => 2 H2O + dioxygen (EC 1.11.1.6, 1.11.1.21; CATAL-RXN; location: periplasm (sensu Gram-negative Bacteria), cytosol)
   enzyme: catalase, encoded by Ah7G03800, Ah1G23860, Ah1G23870
3. hydrogen peroxide + Fe2+ => hydroxyl radical + OH- + Fe3+ (RXN-12540; spontaneous)
   follows step 1
4. 2 glutathione + hydrogen peroxide => glutathione disulfide + 2 H2O (EC 1.11.1.9; GLUTATHIONE-PEROXIDASE-RXN)
   enzyme: glutathione peroxidase, encoded by Ah53U00010, Ah6G37270, Ah4G06290, Ah4G15990, Ah4G16000, Ah4G16890, Ah4G32110, Ah4G38020, Ah5G35300, Ah2G01970
   follows step 1

Genes (22): Ah6G25150, Ah6G19780, Ah4G12280, Ah1G09400, Ah7G16110, Ah3G09870, Ah3G12020, Ah5G26960, Ah8G14920, Ah7G03800, Ah1G23860, Ah1G23870, Ah53U00010, Ah6G37270, Ah4G06290, Ah4G15990, Ah4G16000, Ah4G16890, Ah4G32110, Ah4G38020, Ah5G35300, Ah2G01970
